A KEGG organism pathway
Organism: Bos mutus (wild yak) (Eukaryotes > Animals > Mammals > Artiodactyla)
The steps and any description are KEGG's general ones. This genome's genes are matched to them by orthology.

Genes
- PSMB10 (102264958): proteasome subunit beta type-10 isoform X1 [K02733; EC 3.4.25.1]
- PSMD8 (102265951): 26S proteasome non-ATPase regulatory subunit 8 [K03031]
- PSMC2 (102266173): 26S proteasome regulatory subunit 7 [K03061]
- PSMD11 (102266745): 26S proteasome non-ATPase regulatory subunit 11 [K03036]
- PSMC4 (102266918): 26S proteasome regulatory subunit 6B [K03063]
- IFNG (102267095): interferon gamma [K04687]
- PSMA8 (102267252): proteasome subunit alpha-type 8 isoform X2 [K02731; EC 3.4.25.1]
- PSMA7 (102267294): proteasome subunit alpha type-7 [K02731; EC 3.4.25.1]
- PSME1 (102267720): proteasome activator complex subunit 1 [K06696]
- SEM1 (102268542): 26S proteasome complex subunit SEM1 [K10881]
- PSME2 (102268643): proteasome activator complex subunit 2 [K06697]
- PSMA6 (102268867): proteasome subunit alpha type-6 [K02730; EC 3.4.25.1]
- PSME4 (102268932): proteasome activator complex subunit 4 [K06699]
- POMP (102269381): proteasome maturation protein [K11599]
- PSMD4 (102270676): 26S proteasome non-ATPase regulatory subunit 4 isoform X2 [K03029]
- PSMD3 (102271911): 26S proteasome non-ATPase regulatory subunit 3 [K03033]
- PSMD1 (102271943): 26S proteasome non-ATPase regulatory subunit 1 [K03032]
- PSMD9 (102272891): 26S proteasome non-ATPase regulatory subunit 9 [K06693]
- PSMC5 (102273025): 26S proteasome regulatory subunit 8 [K03066]
- PSMB2 (102273312): proteasome subunit beta type-2 [K02734; EC 3.4.25.1]
- PSMB4 (102273322): LOW QUALITY PROTEIN: proteasome subunit beta type-4 [K02736; EC 3.4.25.1]
- PSME3 (102273809): proteasome activator complex subunit 3 [K06698]
- PSMD13 (102274269): 26S proteasome non-ATPase regulatory subunit 13 [K03039]
- PSMC3 (102277499): 26S proteasome regulatory subunit 6A [K03065]
- PSMB11 (102277591): proteasome subunit beta type-11 [K11598; EC 3.4.25.1]
- PSMB5 (102277881): proteasome subunit beta type-5 [K02737; EC 3.4.25.1]
- PSMD2 (102278209): 26S proteasome non-ATPase regulatory subunit 2 [K03028]
- PSMA3 (102278344): proteasome subunit alpha type-3 isoform X2 [K02727; EC 3.4.25.1]
- PSMD12 (102279603): 26S proteasome non-ATPase regulatory subunit 12 [K03035]
- PSMD7 (102280022): 26S proteasome non-ATPase regulatory subunit 7 [K03038]
- PSMA2 (102280502): proteasome subunit alpha type-2 [K02726; EC 3.4.25.1]
- PSMA4 (102281751): proteasome subunit alpha type-4 [K02728; EC 3.4.25.1]
- PSMD6 (102281977): 26S proteasome non-ATPase regulatory subunit 6 [K03037]
- PSMF1 (102282227): proteasome inhibitor PI31 subunit [K06700]
- PSMA1 (102282779): proteasome subunit alpha type-1 [K02725; EC 3.4.25.1]
- PSMB1 (102283073): proteasome subunit beta type-1 [K02732; EC 3.4.25.1]
- PSMB8 (102283566): proteasome subunit beta type-8 isoform X1 [K02740; EC 3.4.25.1]
- PSMB9 (102283846): proteasome subunit beta type-9 isoform X1 [K02741; EC 3.4.25.1]
- PSMC1 (102284281): 26S proteasome regulatory subunit 4 [K03062]
- PSMB3 (102285347): proteasome subunit beta type-3 [K02735; EC 3.4.25.1]
- PSMC6 (102285542): 26S proteasome regulatory subunit 10B [K03064]
- PSMA5 (102286734): proteasome subunit alpha type-5 [K02729; EC 3.4.25.1]
- PSMB7 (102287415): proteasome subunit beta type-7 [K02739; EC 3.4.25.1]
- ADRM1 (102287800): proteasomal ubiquitin receptor ADRM1 [K06691]
- PSMD14 (102287909): 26S proteasome non-ATPase regulatory subunit 14 isoform X1 [K03030]
- PSMB6 (102288037): proteasome subunit beta type-6 isoform X1 [K02738; EC 3.4.25.1]

The pathway described above: Proteasome - Bos mutus (wild yak)
KEGG pathway bom03050
Class: Genetic Information Processing > Folding, sorting and degradation

The proteasome is a protein-destroying apparatus involved in many essential cellular functions, such as regulation of cell cycle, cell differentiation, signal transduction pathways, antigen processing for appropriate immune responses, stress signaling, inflammatory responses, and apoptosis. It is capable of degrading a variety of cellular proteins in a rapid and timely fashion and most substrate proteins are modified by ubiquitin before their degradation by the proteasome. The proteasome is a large protein complex consisting of a proteolytic core called the 20S particle and ancillary factors that regulate its activity in various ways. The most common form is the 26S proteasome containing one 20S core particle and two 19S regulatory particles that enable the proteasome to degrade ubiquitinated proteins by an ATP-dependent mechanism. Another form is the immunoproteasome containing two 11S regulatory particles, PA28 alpha and PA28 beta, which are induced by interferon gamma under the conditions of intensified immune response. Other regulatory particles include PA28 gamma and PA200. Although PA28 gamma also belongs to a family of activators of the 20S proteasome, it is localized within the nucleus and forms a homoheptamer. PA28 gamma has been implicated in the regulation of cell cycle progression and apoptosis. PA200 has been identified as a large nuclear protein that stimulates proteasomal hydrolysis of peptides.

Related pathways
- Ubiquitin mediated proteolysis
